Organism: Mus musculus (translated from human by orthology)
Modification: phosphorylation
Evidence: text mining, prediction, high-throughput screens or automatic expansion of pathway diagrams; not curated as such by hand; the effect may be indirect

Proteins and sites reported downstream:
Eif4ebp1: Thr36 [NCI-PID; PMID 11777913]; Thr45 [NCI-PID; PMID 11777913]; Ser64 [NCI-PID; PMID 11777913]; Thr69 [NCI-PID; PMID 11777913]
Eno1: Ser37 [PhosphoNetworks]
Luzp1: Ser802 [PhosphoNetworks]
Mdm2: Ser157 [PhosphoNetworks]
Nfatc4: Ser170 [PhosphoNetworks]; Ser217 [PhosphoNetworks]
Paxbp1: Ser382 [PhosphoNetworks]
Ppp1r13l: Ser119 [PhosphoNetworks]; Ser158 [PhosphoNetworks]; Ser357 [PhosphoNetworks]
Safb2: Ser387 [PhosphoNetworks]
Sufu: Ser342 [PhosphoNetworks]
Zmym3: Ser51 [PhosphoNetworks]

Upstream protein: Rps6ka4
Protein name: Ribosomal protein S6 kinase alpha-4